UDP-β-L-arabinose biosynthesis II (from β-L-arabinose)

Organism: Zea mays Ki3
Source: MaizeGDB_E2P2_Ki3 E2P2 pathway table (computationally predicted pathway/genome database)

Identifier: PWY-82
Synonyms: UDP-L-arabinose biosynthesis (salvage pathway)
Pathway class: UDP-sugar Biosynthesis
Evidence in the reference record: experimental
References: PMID 14426659, 10517829, 15326166

Summary (from the reference record of this pathway):
General Information: L-Arabinose, the 4-epimer of D-xylose, is a monosaccharide found primarily in plants. It is mainly present in cell wall polymers such as pectic (rhamnogalacturonan I, rhamnogalacturonan II) and hemicellulosic (xylan, xyloglucan) components, as well as in the glycosyl-moieties of proteins such as arabinogalactan proteins and extensions [PMID 10517829, 10640355]. Although little is known of the incorporation of arabinose into these polymers or the contribution of the arabinosyl-substituents to the functions of the wall polymers, it has been demonstrated that arabinose-containing polymers are derived from UDP-L-arabinose, the activated sugar used by arabinosyltransferases. The formation of UDP-L-arabinose occurs via two routes: a) a salvage pathway leading to the formation of UDP-L-arabinose from free arabinose (this pathway), and b) a de novo synthesis route involving the epimerisation of UDP-D-xylose by a UDP-D-xylose 4-epimerase (UDP-β-L-arabinose biosynthesis I (from UDP-α-D-xylose)). In plants, the primary role of the sugar salvage pathways is presumed to be in the recycling of sugars derived from the turnover of macromolecules such as polysaccharides, galactolipids and proteoglycans, which have sugar components. Key Notes on the Enzymes: Numerous bacterial, fungal, and mammalian sugar kinase genes have been isolated and have led to the identification of three evolutionarily distinct gene families: hexokinase, ribokinase and galactokinase families. In plants, few enzymes of the galactokinase have been described: both galactokinase and arabinokinase activities have been reported in cell-free preparations from seedlings of Phaseolus aureus [PMID 14426659, 165743]; additionally, the Arabidopsis thaliana ARA1 gene encoding an arabinose kinase (its activity was detected in crude extracts) has been cloned. The formation of UDP-L-arabinose at the end of the salvage pathway is achieved by a UDP-L-arabinose pyrophosphorylase. An enzyme with such activity has been purified from pea sprouts. This enzyme (USP for 'UDP-sugar pyrophosphorylase') was shown to have a broad range of monosaccharide substrates [PMID 15326166]. Important Note: In cell wall the majority of arabinose is in a furanose, not pyranose, configuration.

Reaction steps:
1. β-L-arabinopyranose + ATP => β-L-arabinose 1-phosphate + ADP + H+ (EC 2.7.1.46; L-ARABINOKINASE-RXN)
   enzyme: L-arabinokinase, encoded by Zm00029ab215600, Zm00029ab222670, Zm00029ab224180, Zm00029ab235110, Zm00029ab301020, Zm00029ab331030, Zm00029ab362840
2. H+ + β-L-arabinose 1-phosphate + UTP => UDP-β-L-arabinopyranose + diphosphate (EC 2.7.7.37; RXN-7401)
   no enzyme is linked to this step in the database

Genes (7): Zm00029ab215600, Zm00029ab222670, Zm00029ab224180, Zm00029ab235110, Zm00029ab301020, Zm00029ab331030, Zm00029ab362840
